# Bacillus spizizenii NRS 231

Carbohydrate-active enzymes of this genome, by CAZy family (locus or protein name [GenBank protein]).
Taxonomy ID: 96241
Lineage: cellular organisms; Bacteria; Bacillati; Bacillota; Bacilli; Caryophanales; Bacillaceae; Bacillus; Bacillus subtilis group
Glycoside Hydrolases (GH) in 44 proteins; GlycosylTransferases (GT) in 45 proteins; Polysaccharide Lyases (PL) in 7 proteins; Carbohydrate Esterases (CE) in 11 proteins; Auxiliary Activitys (AA) in 1 proteins; Carbohydrate-Binding Modules (CBM) in 21 proteins

GH1 (5): SD85_01920 [AJD35066.1]; SD85_03160 [AJD35290.1]; SD85_19645 [AJD38333.1]; SD85_19805 [AJD38358.1]; SD85_20230 [AJD38442.1]
GH3 (1): SD85_01000 [AJD34901.1]
GH4 (4): SD85_03835 [AJD35412.1]; SD85_04340 [AJD35510.1]; SD85_14845 [AJD37453.1]; SD85_19385 [AJD38283.1]
GH5+CBM3 (1): SD85_09595 [AJD36478.1]
GH11 (1): SD85_09300 [AJD36424.1]
GH13 (3): SD85_01610 [AJD35006.1]; SD85_04145 [AJD35473.1]; SD85_15495 [AJD37555.1]
GH13+CBM26 (1): SD85_01710 [AJD35026.1]
GH16 (1): SD85_10370 [AJD38604.1]
GH18 (1): SD85_16995 [AJD37835.1]
GH23 (2): SD85_06135 [AJD35826.1]; SD85_10435 [AJD36630.1]
GH26 (1): SD85_03180 [AJD35294.1]
GH32 (2): SD85_17220 [AJD37878.1]; SD85_19065 [AJD38224.1]
GH32+CBM66 (1): SD85_13200 [AJD37143.1]
GH42 (2): SD85_03810 [AJD35408.1]; SD85_17060 [AJD37847.1]
GH43 (2): SD85_19860 [AJD38369.1]; SD85_14155 [AJD38641.1]
GH43+CBM91 (1): SD85_09280 [AJD36420.1]
GH51 (2): SD85_13990 [AJD37293.1]; SD85_14110 [AJD37317.1]
GH68 (1): SD85_17215 [AJD37877.1]
GH73 (3): SD85_09785 [AJD36515.1]; SD85_15395 [AJD37536.1]; SD85_17875 [AJD38002.1]
GH105 (2): SD85_03770 [AJD35400.1]; SD85_14755 [AJD37437.1]
GH126 (1): SD85_02370 [AJD35153.1]
GH146 (1): SD85_18060 [AJD38036.1]
GHnc (1): SD85_06750 [AJD35938.1]
GT1 (3): SD85_03100 [AJD35279.1]; SD85_06485 [AJD35886.1]; SD85_10565 [AJD36656.1]
GT2 (19): SD85_02385 [AJD35156.1]; SD85_03915 [AJD35428.1]; SD85_04525 [AJD35543.1]; SD85_06860 [AJD35960.1]; SD85_07005 [AJD35987.1]; SD85_07130 [AJD36011.1]; SD85_10315 [AJD36615.1]; SD85_10320 [AJD36616.1]; SD85_10760 [AJD36692.1]; SD85_17130 [AJD37860.1]; SD85_17140 [AJD37862.1]; SD85_17155 [AJD37865.1]; SD85_17720 [AJD37973.1]; SD85_17755 [AJD37979.1]; SD85_17785 [AJD37985.1]; SD85_17825 [AJD37992.1]; SD85_17830 [AJD37993.1]; SD85_18995 [AJD38211.1]; SD85_19035 [AJD38218.1]
GT4 (9): SD85_11195 [AJD36772.1]; SD85_12515 [AJD37018.1]; SD85_15150 [AJD37512.1]; SD85_15165 [AJD37515.1]; SD85_17150 [AJD37864.1]; SD85_17160 [AJD37866.1]; SD85_17740 [AJD37977.1]; SD85_17790 [AJD37986.1]; SD85_17715 [AJD38673.1]
GT5 (1): SD85_15185 [AJD37519.1]
GT8 (1): SD85_19305 [AJD38270.1]
GT26 (1): SD85_17845 [AJD37996.1]
GT28 (3): SD85_07110 [AJD36008.1]; SD85_08100 [AJD36193.1]; SD85_10915 [AJD36723.1]
GT35 (1): SD85_15180 [AJD37518.1]
GT51 (4): SD85_05405 [AJD35686.1]; SD85_11125 [AJD36760.1]; SD85_18800 [AJD38174.1]; SD85_15620 [AJD38654.1]
GTnc (3): SD85_03910 [AJD35427.1]; SD85_03920 [AJD35429.1]; SD85_18965 [AJD38205.1]
PL1 (2): SD85_04030 [AJD35450.1]; SD85_10160 [AJD36585.1]
PL3 (1): SD85_17420 [AJD37915.1]
PL9 (1): SD85_18235 [AJD38681.1]
PL11 (2): SD85_03795 [AJD35405.1]; SD85_03800 [AJD35406.1]
PL26 (1): SD85_03815 [AJD35409.1]
CE4 (5): SD85_00890 [AJD34891.1]; SD85_04235 [AJD35490.1]; SD85_05170 [AJD35643.1]; SD85_06420 [AJD35874.1]; SD85_08860 [AJD36340.1]
CE7 (1): SD85_01780 [AJD35040.1]
CE9 (1): SD85_17450 [AJD37921.1]
CE12 (3): SD85_03780 [AJD35402.1]; SD85_03805 [AJD35407.1]; SD85_19675 [AJD38338.1]
CE14 (1): SD85_11200 [AJD36773.1]
AA10 (1): SD85_10285 [AJD36609.1]
CBM48+GH13 (1): SD85_15200 [AJD37521.1]
CBM50 (7): SD85_11480 [AJD36826.1]; SD85_13780 [AJD37254.1]; SD85_06610 [AJD35910.1]; SD85_06755 [AJD35939.1]; SD85_06820 [AJD35952.1]; SD85_09750 [AJD36508.1]; SD85_13635 [AJD37225.1]
CBM50+CBM50 (1): SD85_10480 [AJD36639.1]
CBM50+CBM50+CBM50 (1): SD85_05045 [AJD35619.1]
CBM50+CBM50+CBM50+CBM50 (1): SD85_10560 [AJD36655.1]
CBM50+CBM50+CBM50+CBM50+CBM50 (1): SD85_05020 [AJD35614.1]
CBM50+CBM50+GH18 (2): SD85_00110 [AJD34750.1]; SD85_03095 [AJD35278.1]
CBM63 (1): SD85_10150 [AJD36583.1]
CBM68+CBM48+GH13 (1): SD85_14665 [AJD37420.1]